Phospholipid biosynthesis in Allocoleopsis franciscana PCC 7113

Genome GCF_000317515.1 (Cyanobacteriota); 5 of 8 orthologous groups present.

- PlsC, 1-acyl-sn-glycerol-3-phosphate acyltransferase (COG0204; EC 2.3.1.51): MIC7113_RS07780 (WP_015181627.1, 215 aa), MIC7113_RS09120 (WP_015181883.1, 212 aa), MIC7113_RS13245 (WP_015182674.1, 474 aa), MIC7113_RS17115 (WP_015183421.1, 360 aa), MIC7113_RS17765 (WP_015183550.1, 246 aa), MIC7113_RS18045 (WP_015183608.1, 313 aa), MIC7113_RS21710 (WP_015184331.1, 280 aa), MIC7113_RS22725 (WP_015184536.1, 297 aa), MIC7113_RS27520 (WP_015185472.1, 271 aa)
- CdsA, CDP-diglyceride synthetase (COG0575; EC 2.7.7.41): MIC7113_RS19000 (WP_015183793.1, 301 aa)
- Cls, Phosphatidylserine/phosphatidylglycerophosphate/cardiolipin synthase (COG1502; EC 2.7.8.8): MIC7113_RS05825 (WP_226883595.1, 406 aa), MIC7113_RS17220 (WP_041780953.1, 545 aa), MIC7113_RS30960 (WP_015186135.1, 256 aa), MIC7113_RS31015 (WP_015186146.1, 511 aa), MIC7113_RS32670 (WP_015211594.1, 267 aa)
- PgsA, Phosphatidylglycerophosphate synthase (COG0558; EC 2.7.8.5): MIC7113_RS13890 (WP_015182801.1, 186 aa)
- PgpB, Membrane-associated phospholipid phosphatase (COG0671; EC 3.1.3.27): MIC7113_RS20320 (WP_015184056.1, 256 aa)
Not found in this genome: PlsB (COG2937), Psd (COG0688), PgpA (COG1267)
